Transport, Inner Membrane in Caldilinea aerophila DSM 14535 NBRC 104270
Subsystem of EMBL GEMs Caldilinea aerophila DSM 14535 NBRC 104270, a genome-scale metabolic model of Caldilinea aerophila DSM 14535 NBRC 104270. It holds 93 reactions and 62 genes.
The model file names no subsystems; reactions are grouped by the subsystem or pathway that their identifiers have in BiGG, VMH, KEGG or MetaCyc, so a group may be only a fragment of its pathway.

1. 1,2 diacylglycerol transport via flipping (periplasm to cytoplasm, n-C12:0)
   1,2-Diacyl-sn-glycerol (didodecanoyl, n-C12:0) [periplasm] -> 1,2-Diacyl-sn-glycerol (didodecanoyl, n-C12:0) [cytosol]

2. 1,2 diacylglycerol transport via flipping (periplasm to cytoplasm, n-C14:0)
   1,2-Diacyl-sn-glycerol (ditetradecanoyl, n-C14:0) [periplasm] -> 1,2-Diacyl-sn-glycerol (ditetradecanoyl, n-C14:0) [cytosol]

3. 1,2 diacylglycerol transport via flipping (periplasm to cytoplasm, n-C14:1)
   1,2-Diacyl-sn-glycerol (ditetradec-7-enoyl, n-C14:1) [periplasm] -> 1,2-Diacyl-sn-glycerol (ditetradec-7-enoyl, n-C14:1) [cytosol]

4. 1,2 diacylglycerol transport via flipping (periplasm to cytoplasm, n-C18:1)
   1,2-Diacyl-sn-glycerol (dioctadec-11-enoyl, n-C18:1) [periplasm] -> 1,2-Diacyl-sn-glycerol (dioctadec-11-enoyl, n-C18:1) [cytosol]

5. 2-Acyl-sn-glycero-3-phosphoethanolamine (n-C12:0) transporter via facilitated diffusion (periplasm)
   2-Acyl-sn-glycero-3-phosphoethanolamine (n-C12:0) [periplasm] -> 2-Acyl-sn-glycero-3-phosphoethanolamine (n-C12:0) [cytosol]

6. 2-Acyl-sn-glycero-3-phosphoethanolamine (n-C14:0) transporter via facilitated diffusion (periplasm)
   2-Acyl-sn-glycero-3-phosphoethanolamine (n-C14:0) [periplasm] -> 2-Acyl-sn-glycero-3-phosphoethanolamine (n-C14:0) [cytosol]

7. 2-Acyl-sn-glycero-3-phosphoethanolamine (n-C14:1) transporter via facilitated diffusion (periplasm)
   2-Acyl-sn-glycero-3-phosphoethanolamine (n-C14:1) [periplasm] -> 2-Acyl-sn-glycero-3-phosphoethanolamine (n-C14:1) [cytosol]

8. 2-Acyl-sn-glycero-3-phosphoethanolamine (n-C16:0) transporter via facilitated diffusion (periplasm)
   2-Acyl-sn-glycero-3-phosphoethanolamine (n-C16:0) [periplasm] -> 2-Acyl-sn-glycero-3-phosphoethanolamine (n-C16:0) [cytosol]

9. 2-Acyl-sn-glycero-3-phosphoethanolamine (n-C16:1) transporter via facilitated diffusion (periplasm)
   2-Acyl-sn-glycero-3-phosphoethanolamine (n-C16:1) [periplasm] -> 2-Acyl-sn-glycero-3-phosphoethanolamine (n-C16:1) [cytosol]

10. 2-Acyl-sn-glycero-3-phosphoethanolamine (n-C18:0) transporter via facilitated diffusion (periplasm)
   2-Acyl-sn-glycero-3-phosphoethanolamine (n-C18:0) [periplasm] -> 2-Acyl-sn-glycero-3-phosphoethanolamine (n-C18:0) [cytosol]

11. 2-Acyl-sn-glycero-3-phosphoethanolamine (n-C18:1) transporter via facilitated diffusion (periplasm)
   2-Acyl-sn-glycero-3-phosphoethanolamine (n-C18:1) [periplasm] -> 2-Acyl-sn-glycero-3-phosphoethanolamine (n-C18:1) [cytosol]

12. 2-Acyl-sn-glycero-3-phosphoglycerol (n-C12:0) transporter via facilitated diffusion (periplasm)
   2-Acyl-sn-glycero-3-phosphoglycerol (n-C12:0) [periplasm] -> 2-Acyl-sn-glycero-3-phosphoglycerol (n-C12:0) [cytosol]

13. 2-Acyl-sn-glycero-3-phosphoglycerol (n-C14:0) transporter via facilitated diffusion (periplasm)
   2-Acyl-sn-glycero-3-phosphoglycerol (n-C14:0) [periplasm] -> 2-Acyl-sn-glycero-3-phosphoglycerol (n-C14:0) [cytosol]

14. 2-Acyl-sn-glycero-3-phosphoglycerol (n-C14:1) transporter via facilitated diffusion (periplasm)
   2-Acyl-sn-glycero-3-phosphoglycerol (n-C14:1) [periplasm] -> 2-Acyl-sn-glycero-3-phosphoglycerol (n-C14:1) [cytosol]

15. 2-Acyl-sn-glycero-3-phosphoglycerol (n-C16:0) transporter via facilitated diffusion (periplasm)
   2-Acyl-sn-glycero-3-phosphoglycerol (n-C16:0) [periplasm] -> 2-Acyl-sn-glycero-3-phosphoglycerol (n-C16:0) [cytosol]

16. 2-Acyl-sn-glycero-3-phosphoglycerol (n-C16:1) transporter via facilitated diffusion (periplasm)
   2-Acyl-sn-glycero-3-phosphoglycerol (n-C16:1) [periplasm] -> 2-Acyl-sn-glycero-3-phosphoglycerol (n-C16:1) [cytosol]

17. 2-Acyl-sn-glycero-3-phosphoglycerol (n-C18:0) transporter via facilitated diffusion (periplasm)
   2-Acyl-sn-glycero-3-phosphoglycerol (n-C18:0) [periplasm] -> 2-Acyl-sn-glycero-3-phosphoglycerol (n-C18:0) [cytosol]

18. 2-Acyl-sn-glycero-3-phosphoglycerol (n-C18:1) transporter via facilitated diffusion (periplasm)
   2-Acyl-sn-glycero-3-phosphoglycerol (n-C18:1) [periplasm] -> 2-Acyl-sn-glycero-3-phosphoglycerol (n-C18:1) [cytosol]

19. 2DHGLCNkt tpp
   H+ [periplasm] + 2-Dehydro-D-gluconate [periplasm] -> H+ [cytosol] + 2-Dehydro-D-gluconate [cytosol]

20. 3OXOADPt LPAREN pp RPAREN
   H+ [periplasm] + 3-Oxoadipate [periplasm] <-> H+ [cytosol] + 3-Oxoadipate [cytosol]

21. 4 hydroxyphenylacetate transport in via proton symport periplasm
   H+ [periplasm] + 4-Hydroxyphenylacetate [periplasm] -> H+ [cytosol] + 4-Hydroxyphenylacetate [cytosol]
   Genes: WP_044276771.1

22. Acetate reversible transport via proton symport (periplasm)
   Acetate [periplasm] + H+ [periplasm] <-> Acetate [cytosol] + H+ [cytosol]
   Genes: WP_014432290.1

23. Na+/Acetate symport (periplasm)
   Acetate [periplasm] + Sodium [periplasm] <-> Acetate [cytosol] + Sodium [cytosol]
   Genes: WP_014432290.1

24. D-alanyl-D-alanine (DalaDala) transport via ABC system (periplasm)
   ATP [cytosol] + H2O [cytosol] + D-Alanyl-D-alanine [periplasm] -> ADP [cytosol] + D-Alanyl-D-alanine [cytosol] + H+ [cytosol] + Phosphate [cytosol]
   Genes: (WP_014432387.1 and WP_014432583.1 and WP_014434376.1 and WP_052317589.1 and WP_070097055.1) or (WP_014432583.1 and WP_014434376.1 and WP_052317589.1 and WP_070097055.1 and WP_083857784.1) or (WP_014434376.1 and WP_014434377.1 and WP_052317510.1 and WP_070097055.1 and WP_083857784.1)

25. L-arginine transport via ABC system (periplasm), EC 3.6.3.21
   ATP [cytosol] + H2O [cytosol] + L-Arginine [periplasm] -> ADP [cytosol] + L-Arginine [cytosol] + H+ [cytosol] + Phosphate [cytosol]
   Genes: (WP_014431825.1 and WP_014432363.1) or (WP_014432101.1 and WP_014432102.1 and WP_014432103.1 and WP_014432104.1)

26. Arsenite transporter via sodium antiport (periplasm)
   Arsenite [cytosol] + Sodium [periplasm] -> Sodium [cytosol] + Arsenite [periplasm]
   Genes: WP_014435320.1

27. Arsenite efflux via ATP hydrolysis (periplasm), EC 3.6.3.16
   Arsenite [cytosol] + ATP [cytosol] + H2O [cytosol] -> ADP [cytosol] + H+ [cytosol] + Phosphate [cytosol] + Arsenite [periplasm]
   Genes: WP_014432577.1

28. L-aspartate transport via ABC system (periplasm), EC 3.6.3.21
   ATP [cytosol] + H2O [cytosol] + L-Aspartate [periplasm] -> ADP [cytosol] + L-Aspartate [cytosol] + H+ [cytosol] + Phosphate [cytosol]
   Genes: WP_014432101.1 and WP_014432102.1 and WP_014432103.1 and WP_014432104.1

29. Butyrate transport via proton symport, reversible (periplasm)
   Butyrate (n-C4:0) [periplasm] + H+ [periplasm] <-> Butyrate (n-C4:0) [cytosol] + H+ [cytosol]
   Genes: WP_014432290.1

30. Butyrate transport via sodium symport (periplasm)
   Butyrate (n-C4:0) [periplasm] + Sodium [periplasm] -> Butyrate (n-C4:0) [cytosol] + Sodium [cytosol]
   Genes: WP_014432290.1

31. Calcium transport via ABC system (periplasm), EC 3.6.3.8
   ATP [cytosol] + H2O [cytosol] + Calcium [periplasm] -> ADP [cytosol] + Calcium [cytosol] + H+ [cytosol] + Phosphate [cytosol]

32. Catechol transport via diffusion   periplasm
   Catechol [periplasm] <-> Catechol [cytosol]

33. L-Cysteinylglycine (Cys-Gly) transport via ABC system (periplasm)
   ATP [cytosol] + H2O [cytosol] + Cys-Gly [periplasm] -> ADP [cytosol] + Cys-Gly [cytosol] + H+ [cytosol] + Phosphate [cytosol]
   Genes: (WP_014432387.1 and WP_014432583.1 and WP_014434376.1 and WP_052317589.1 and WP_070097055.1) or (WP_014432583.1 and WP_014434376.1 and WP_052317589.1 and WP_070097055.1 and WP_083857784.1) or (WP_014434376.1 and WP_014434377.1 and WP_052317510.1 and WP_070097055.1 and WP_083857784.1)

34. P-cresol transport out via proton antiport (periplasm)
   P-Cresol [cytosol] + H+ [periplasm] -> H+ [cytosol] + P-Cresol [periplasm]

35. L-cysteine uptake via ABC system (periplasm), EC 3.6.3.21
   ATP [cytosol] + H2O [cytosol] + L-Cysteine [periplasm] -> ADP [cytosol] + L-Cysteine [cytosol] + H+ [cytosol] + Phosphate [cytosol]
   Genes: WP_014431823.1 and WP_014431825.1 and WP_014433152.1

36. D-arabinose transport via proton antiport (periplasm)
   H+ [periplasm] + D Arabinose [cytosol] -> H+ [cytosol] + D Arabinose [periplasm]
   Genes: WP_044276288.1

37. 1-deoxy-d-xyluose transport
   H+ [periplasm] + 1-deoxy-D-xylulose [periplasm] -> 1-deoxy-D-xylulose [cytosol] + H+ [cytosol]

38. D-fructuronate transport via proton symport, reversible (periplasm)
   D-Fructuronate [periplasm] + H+ [periplasm] <-> D-Fructuronate [cytosol] + H+ [cytosol]

39. L-galactonate transport via proton symport (periplasm)
   L-Galactonate [periplasm] + H+ [periplasm] -> L-Galactonate [cytosol] + H+ [cytosol]
   Genes: WP_014434126.1

40. D-glucose transport via ABC system (periplasm), EC 3.6.3.17
   ATP [cytosol] + H2O [cytosol] + D-Glucose [periplasm] -> ADP [cytosol] + D-Glucose [cytosol] + H+ [cytosol] + Phosphate [cytosol]
   Genes: WP_014433470.1 and WP_014433471.1 and WP_014433472.1 and WP_014433748.1

41. D-glucuronate transport via proton symport, reversible (periplasm)
   D-Glucuronate [periplasm] + H+ [periplasm] <-> D-Glucuronate [cytosol] + H+ [cytosol]
   Genes: WP_014433307.1

42. L-glutamate transport via ABC system (periplasm), EC 3.6.3.21
   ATP [cytosol] + H2O [cytosol] + L-Glutamate [periplasm] -> ADP [cytosol] + L-Glutamate [cytosol] + H+ [cytosol] + Phosphate [cytosol]
   Genes: WP_014432101.1 and WP_014432102.1 and WP_014432103.1 and WP_014432104.1

43. Glycolate transport via proton symport, reversible (periplasm)
   Glycolate [periplasm] + H+ [periplasm] <-> Glycolate [cytosol] + H+ [cytosol]
   Genes: WP_014432072.1

44. Glycerol transport via channel (periplasm)
   Glycerol [cytosol] <-> Glycerol [periplasm]
   Genes: none (spontaneous)

45. Glutathione export via ABC system (cytoplasm to periplasm)
   ATP [cytosol] + Reduced glutathione [cytosol] + H2O [cytosol] -> ADP [cytosol] + H+ [cytosol] + Phosphate [cytosol] + Reduced glutathione [periplasm]
   Genes: WP_014432406.1

46. H2O transport via diffusion (periplasm)
   H2O [periplasm] <-> H2O [cytosol]
   Genes: none (spontaneous)

47. L-isoleucine transport via ABC system (periplasm)
   ATP [cytosol] + H2O [cytosol] + L-Isoleucine [periplasm] -> ADP [cytosol] + H+ [cytosol] + L-Isoleucine [cytosol] + Phosphate [cytosol]
   Genes: (WP_014432101.1 and WP_014432102.1 and WP_014432103.1 and WP_014432104.1) or (WP_014434247.1 and WP_044276578.1 and WP_044277210.1 and WP_044277454.1 and WP_052317583.1)

48. L-leucine transport via ABC system (periplasm)
   ATP [cytosol] + H2O [cytosol] + L-Leucine [periplasm] -> ADP [cytosol] + H+ [cytosol] + L-Leucine [cytosol] + Phosphate [cytosol]
   Genes: (WP_014432101.1 and WP_014432102.1 and WP_014432103.1 and WP_014432104.1) or (WP_014434247.1 and WP_044276578.1 and WP_044277210.1 and WP_044277454.1 and WP_052317583.1)

49. L-lysine transport via ABC system (periplasm), EC 3.6.3.21
   ATP [cytosol] + H2O [cytosol] + L-Lysine [periplasm] -> ADP [cytosol] + H+ [cytosol] + L-Lysine [cytosol] + Phosphate [cytosol]
   Genes: (WP_014431825.1 and WP_014432363.1) or (WP_014431823.1 and WP_014431824.1 and WP_014431826.1 and WP_014433566.1)

50. Maltohexaose transport via ABC system (periplasm)
   ATP [cytosol] + H2O [cytosol] + Maltohexaose [periplasm] -> ADP [cytosol] + H+ [cytosol] + Maltohexaose [cytosol] + Phosphate [cytosol]
   Genes: WP_014431753.1 and WP_014433748.1 and WP_014434190.1 and WP_083857439.1

51. Melibiose transport in via symport (periplasm)
   H+ [periplasm] + Melibiose [periplasm] -> H+ [cytosol] + Melibiose [cytosol]
   Genes: WP_014433013.1 or WP_014433855.1

52. Phosphatidate transport via ABC system (n-C12:0, periplasm)
   ATP [cytosol] + H2O [cytosol] + 1,2-didodecanoyl-sn-glycerol 3-phosphate [cytosol] -> ADP [cytosol] + H+ [cytosol] + Phosphate [cytosol] + 1,2-didodecanoyl-sn-glycerol 3-phosphate [periplasm]
   Genes: WP_014433758.1 or WP_014434793.1

53. Phosphatidate transport via ABC system (n-C14:0, periplasm)
   ATP [cytosol] + H2O [cytosol] + 1,2-ditetradecanoyl-sn-glycerol 3-phosphate [cytosol] -> ADP [cytosol] + H+ [cytosol] + Phosphate [cytosol] + 1,2-ditetradecanoyl-sn-glycerol 3-phosphate [periplasm]
   Genes: WP_014433758.1 or WP_014434793.1

54. Phosphatidate transport via ABC system (n-C14:1, periplasm)
   ATP [cytosol] + H2O [cytosol] + 1,2-ditetradec-7-enoyl-sn-glycerol 3-phosphate [cytosol] -> ADP [cytosol] + H+ [cytosol] + Phosphate [cytosol] + 1,2-ditetradec-7-enoyl-sn-glycerol 3-phosphate [periplasm]
   Genes: WP_014433758.1 or WP_014434793.1

55. Phosphatidate transport via ABC system (n-C18:1, periplasm)
   ATP [cytosol] + H2O [cytosol] + 1,2-dioctadec-11-enoyl-sn-glycerol 3-phosphate [cytosol] -> ADP [cytosol] + H+ [cytosol] + Phosphate [cytosol] + 1,2-dioctadec-11-enoyl-sn-glycerol 3-phosphate [periplasm]
   Genes: WP_014433758.1 or WP_014434793.1

56. Phenylacetic acid transport via sodium symport MSF
   Sodium [periplasm] + Phenylacetic acid [periplasm] <-> Sodium [cytosol] + Phenylacetic acid [cytosol]

57. Phosphatidylethanolamine transport via ABC system (n-C12:0, periplasm)
   ATP [cytosol] + H2O [cytosol] + Phosphatidylethanolamine (didodecanoyl, n-C12:0) [cytosol] -> ADP [cytosol] + H+ [cytosol] + Phosphate [cytosol] + Phosphatidylethanolamine (didodecanoyl, n-C12:0) [periplasm]
   Genes: WP_014433507.1 or WP_014433758.1 or WP_014434793.1

58. Phosphatidylethanolamine transport via ABC system (n-C14:0, periplasm)
   ATP [cytosol] + H2O [cytosol] + Phosphatidylethanolamine (ditetradecanoyl, n-C14:0) [cytosol] -> ADP [cytosol] + H+ [cytosol] + Phosphate [cytosol] + Phosphatidylethanolamine (ditetradecanoyl, n-C14:0) [periplasm]
   Genes: WP_014433758.1 or WP_014434793.1

59. Phosphatidylethanolamine transport via ABC system (n-C14:1, periplasm)
   ATP [cytosol] + H2O [cytosol] + Phosphatidylethanolamine (ditetradec-7-enoyl, n-C14:1) [cytosol] -> ADP [cytosol] + H+ [cytosol] + Phosphate [cytosol] + Phosphatidylethanolamine (ditetradec-7-enoyl, n-C14:1) [periplasm]
   Genes: WP_014433758.1 or WP_014434793.1

60. Phosphatidylethanolamine transport via ABC system (n-C16:0, periplasm)
   ATP [cytosol] + H2O [cytosol] + Phosphatidylethanolamine (dihexadecanoyl, n-C16:0) [cytosol] -> ADP [cytosol] + H+ [cytosol] + Phosphate [cytosol] + Phosphatidylethanolamine (dihexadecanoyl, n-C16:0) [periplasm]
   Genes: WP_014433507.1 or WP_014433758.1 or WP_014434793.1

61. Phosphatidylethanolamine transport via ABC system (n-C16:1, periplasm)
   ATP [cytosol] + H2O [cytosol] + Phosphatidylethanolamine (dihexadec-9enoyl, n-C16:1) [cytosol] -> ADP [cytosol] + H+ [cytosol] + Phosphate [cytosol] + Phosphatidylethanolamine (dihexadec-9enoyl, n-C16:1) [periplasm]
   Genes: WP_014433507.1 or WP_014433758.1 or WP_014434793.1

62. Phosphatidylethanolamine transport via ABC system (n-C18:0, periplasm)
   ATP [cytosol] + H2O [cytosol] + Phosphatidylethanolamine (dioctadecanoyl, n-C18:0) [cytosol] -> ADP [cytosol] + H+ [cytosol] + Phosphate [cytosol] + Phosphatidylethanolamine (dioctadecanoyl, n-C18:0) [periplasm]
   Genes: WP_014433507.1 or WP_014433758.1 or WP_014434793.1

63. Phosphatidylethanolamine transport via ABC system (n-C18:1, periplasm)
   ATP [cytosol] + H2O [cytosol] + Phosphatidylethanolamine (dioctadec-11-enoyl, n-C18:1) [cytosol] -> ADP [cytosol] + H+ [cytosol] + Phosphate [cytosol] + Phosphatidylethanolamine (dioctadec-11-enoyl, n-C18:1) [periplasm]
   Genes: WP_014433507.1 or WP_014433758.1 or WP_014434793.1

64. Phosphatidylglycerol transport via ABC system (n-C12:0, periplasm)
   ATP [cytosol] + H2O [cytosol] + Phosphatidylglycerol (didodecanoyl, n-C12:0) [cytosol] -> ADP [cytosol] + H+ [cytosol] + Phosphate [cytosol] + Phosphatidylglycerol (didodecanoyl, n-C12:0) [periplasm]
   Genes: WP_014433758.1 or WP_014434793.1

65. Phosphatidylglycerol transport via ABC system (n-C14:0, periplasm)
   ATP [cytosol] + H2O [cytosol] + Phosphatidylglycerol (ditetradecanoyl, n-C14:0) [cytosol] -> ADP [cytosol] + H+ [cytosol] + Phosphate [cytosol] + Phosphatidylglycerol (ditetradecanoyl, n-C14:0) [periplasm]
   Genes: WP_014433758.1 or WP_014434793.1

66. Phosphatidylglycerol transport via ABC system (n-C14:1, periplasm)
   ATP [cytosol] + H2O [cytosol] + Phosphatidylglycerol (ditetradec-7-enoyl, n-C14:1) [cytosol] -> ADP [cytosol] + H+ [cytosol] + Phosphate [cytosol] + Phosphatidylglycerol (ditetradec-7-enoyl, n-C14:1) [periplasm]
   Genes: WP_014433758.1 or WP_014434793.1

67. Phosphatidylglycerol transport via ABC system (n-C16:0, periplasm)
   ATP [cytosol] + H2O [cytosol] + Phosphatidylglycerol (dihexadecanoyl, n-C16:0) [cytosol] -> ADP [cytosol] + H+ [cytosol] + Phosphate [cytosol] + Phosphatidylglycerol (dihexadecanoyl, n-C16:0) [periplasm]
   Genes: WP_014433758.1 or WP_014434793.1

68. Phosphatidylglycerol transport via ABC system (n-C16:1, periplasm)
   ATP [cytosol] + H2O [cytosol] + Phosphatidylglycerol (dihexadec-9-enoyl, n-C16:1) [cytosol] -> ADP [cytosol] + H+ [cytosol] + Phosphate [cytosol] + Phosphatidylglycerol (dihexadec-9-enoyl, n-C16:1) [periplasm]
   Genes: WP_014433758.1 or WP_014434793.1

69. Phosphatidylglycerol transport via ABC system (n-C18:0, periplasm)
   ATP [cytosol] + H2O [cytosol] + Phosphatidylglycerol (dioctadecanoyl, n-C18:0) [cytosol] -> ADP [cytosol] + H+ [cytosol] + Phosphate [cytosol] + Phosphatidylglycerol (dioctadecanoyl, n-C18:0) [periplasm]
   Genes: WP_014433758.1 or WP_014434793.1

70. Phosphatidylglycerol transport via ABC system (n-C18:1, periplasm)
   ATP [cytosol] + H2O [cytosol] + Phosphatidylglycerol (dioctadec-11-enoyl, n-C18:1) [cytosol] -> ADP [cytosol] + H+ [cytosol] + Phosphate [cytosol] + Phosphatidylglycerol (dioctadec-11-enoyl, n-C18:1) [periplasm]
   Genes: WP_014433758.1 or WP_014434793.1

71. Phosphatidylglycerophosphate transport via ABC system (n-C12:0, periplasm)
   ATP [cytosol] + H2O [cytosol] + Phosphatidylglycerophosphate (didodecanoyl, n-C12:0) [cytosol] -> ADP [cytosol] + H+ [cytosol] + Phosphate [cytosol] + Phosphatidylglycerophosphate (didodecanoyl, n-C12:0) [periplasm]
   Genes: WP_014433507.1 or WP_014433758.1 or WP_014434793.1

72. Phosphatidylglycerophosphate transport via ABC system (n-C14:0, periplasm)
   ATP [cytosol] + H2O [cytosol] + Phosphatidylglycerophosphate (ditetradecanoyl, n-C14:0) [cytosol] -> ADP [cytosol] + H+ [cytosol] + Phosphate [cytosol] + Phosphatidylglycerophosphate (ditetradecanoyl, n-C14:0) [periplasm]
   Genes: WP_014433758.1 or WP_014434793.1

73. Phosphatidylglycerophosphate transport via ABC system (n-C14:1, periplasm)
   ATP [cytosol] + H2O [cytosol] + Phosphatidylglycerophosphate (ditetradec-7-enoyl, n-C14:1) [cytosol] -> ADP [cytosol] + H+ [cytosol] + Phosphate [cytosol] + Phosphatidylglycerophosphate (ditetradec-7-enoyl, n-C14:1) [periplasm]
   Genes: WP_014433758.1 or WP_014434793.1

74. Phosphatidylglycerophosphate transport via ABC system (n-C16:1, periplasm)
   ATP [cytosol] + H2O [cytosol] + Phosphatidylglycerophosphate (dihexadec-9-enoyl, n-C16:1) [cytosol] -> ADP [cytosol] + H+ [cytosol] + Phosphate [cytosol] + Phosphatidylglycerophosphate (dihexadec-9-enoyl, n-C16:1) [periplasm]
   Genes: WP_014433507.1 or WP_014433758.1 or WP_014434793.1

75. Inorganic diphosphatase (one proton translocation) (periplasm), EC 3.6.1.1
   H2O [cytosol] + Diphosphate [cytosol] -> 2 Phosphate [cytosol] + H+ [periplasm]
   Genes: WP_014433552.1

76. H+/Propionate symporter (periplasm)
   H+ [periplasm] + Propionate (n-C3:0) [periplasm] -> H+ [cytosol] + Propionate (n-C3:0) [cytosol]
   Genes: WP_014432290.1

77. Na+/Propionate symporter (periplasm)
   Sodium [periplasm] + Propionate (n-C3:0) [periplasm] -> Sodium [cytosol] + Propionate (n-C3:0) [cytosol]
   Genes: WP_014432290.1

78. L-proline transport via ABC system (periplasm)
   ATP [cytosol] + H2O [cytosol] + L-Proline [periplasm] -> ADP [cytosol] + H+ [cytosol] + Phosphate [cytosol] + L-Proline [cytosol]
   Genes: WP_014432101.1 and WP_014432102.1 and WP_014432103.1 and WP_014432104.1

79. L-Prolinylglycine (Pro-Gly) transport via ABC system (periplasm)
   ATP [cytosol] + H2O [cytosol] + L-Prolinylglycine [periplasm] -> ADP [cytosol] + H+ [cytosol] + Phosphate [cytosol] + L-Prolinylglycine [cytosol]
   Genes: (WP_014432387.1 and WP_014432583.1 and WP_014434376.1 and WP_052317589.1 and WP_070097055.1) or (WP_014432583.1 and WP_014434376.1 and WP_052317589.1 and WP_070097055.1 and WP_083857784.1) or (WP_014434376.1 and WP_014434377.1 and WP_052317510.1 and WP_070097055.1 and WP_083857784.1)

80. Putrescine transport via ABC system (periplasm), EC 3.6.3.31
   ATP [cytosol] + H2O [cytosol] + Putrescine [periplasm] -> ADP [cytosol] + H+ [cytosol] + Phosphate [cytosol] + Putrescine [cytosol]
   Genes: WP_014433206.1 and WP_014433209.1 and WP_014433210.1 and WP_044276390.1

81. Pyruvate reversible transport via proton symport (periplasm)
   H+ [periplasm] + Pyruvate [periplasm] <-> H+ [cytosol] + Pyruvate [cytosol]
   Genes: WP_014432290.1

82. Pyruvate transport via sodium symport
   Sodium [periplasm] + Pyruvate [periplasm] -> Sodium [cytosol] + Pyruvate [cytosol]
   Genes: WP_014432290.1

83. D-ribose transport via ABC system (periplasm), EC 3.6.3.17
   ATP [cytosol] + H2O [cytosol] + D-Ribose [periplasm] -> ADP [cytosol] + H+ [cytosol] + Phosphate [cytosol] + D-Ribose [cytosol]
   Genes: WP_044276638.1 or (WP_014432132.1 and WP_014435123.1 and WP_044276396.1) or (WP_014433875.1 and WP_014434340.1 and WP_083857791.1)

84. Salmochelin S4 transport via ABC system periplasm
   ATP [cytosol] + H2O [cytosol] + Salmochelin-S4 [cytosol] -> ADP [cytosol] + H+ [cytosol] + Phosphate [cytosol] + Salmochelin-S4 [periplasm]
   Genes: WP_014433602.1

85. Spermidine transport via ABC system (periplasm), EC 3.6.3.31
   ATP [cytosol] + H2O [cytosol] + Spermidine [periplasm] -> ADP [cytosol] + H+ [cytosol] + Phosphate [cytosol] + Spermidine [cytosol]
   Genes: WP_014433206.1 and WP_014433209.1 and WP_014433210.1 and WP_044276390.1

86. Taurine transport via ABC system (periplasm), EC 3.6.3.36
   ATP [cytosol] + H2O [cytosol] + Taurine [periplasm] -> ADP [cytosol] + H+ [cytosol] + Phosphate [cytosol] + Taurine [cytosol]
   Genes: WP_014433116.1 and WP_014433117.1 and WP_014434363.1

87. Toluene transport via diffusion
   Toluene [periplasm] <-> Toluene [cytosol]

88. L-valine transport via ABC system (periplasm)
   ATP [cytosol] + H2O [cytosol] + L-Valine [periplasm] -> ADP [cytosol] + H+ [cytosol] + Phosphate [cytosol] + L-Valine [cytosol]
   Genes: (WP_014432101.1 and WP_014432102.1 and WP_014432103.1 and WP_014432104.1) or (WP_014434247.1 and WP_044276578.1 and WP_044277210.1 and WP_044277454.1 and WP_052317583.1)

89. L-valine reversible transport via proton symport (periplasm)
   H+ [periplasm] + L-Valine [periplasm] <-> H+ [cytosol] + L-Valine [cytosol]

90. Arsenate reversible transport via symport (periplasm)
   H+ [periplasm] + Arsenate [periplasm] <-> Arsenate [cytosol] + H+ [cytosol]

91. Arsenate transporter via sodium antiport (periplasm)
   Arsenate [cytosol] + Sodium [periplasm] -> Sodium [cytosol] + Arsenate [periplasm]
   Genes: WP_014435320.1

92. L-threonine transport via ABC system (periplasm)
   ATP [cytosol] + H2O [cytosol] + L-Threonine [periplasm] -> ADP [cytosol] + H+ [cytosol] + Phosphate [cytosol] + L-Threonine [cytosol]
   Genes: WP_014434247.1 and WP_044276578.1 and WP_044277210.1 and WP_044277454.1 and WP_052317583.1

93. L-threonine efflux transport via proton antiport (periplasm)
   L-Threonine [cytosol] + H+ [periplasm] -> H+ [cytosol] + L-Threonine [periplasm]
   Genes: WP_014433715.1